Organism: Nicotiana sylvestris
Source: PlantRegMap

Genes with the motif in their promoter (528):
LOC104210021, LOC104210044, LOC104210083, LOC104210342, LOC104210474, LOC104210698, LOC104210708, LOC104210718, LOC104210910, LOC104210925, LOC104210930, LOC104211282, LOC104211289, LOC104211389, LOC104211391, LOC104211408, LOC104211432, LOC104211436, LOC104211658, LOC104211702, LOC104211823, LOC104211842, LOC104211921, LOC104211984, LOC104211991,
LOC104212010, LOC104212014, LOC104212072, LOC104212138, LOC104212293, LOC104212334, LOC104212352, LOC104212516, LOC104212571, LOC104212615, LOC104212621, LOC104212655, LOC104212726, LOC104212823, LOC104212849, LOC104212911, LOC104212937, LOC104213236, LOC104213294, LOC104213333, LOC104213452, LOC104213573, LOC104213585, LOC104213707, LOC104213720,
LOC104213835, LOC104213945, LOC104214033, LOC104214112, LOC104214184, LOC104214372, LOC104214406, LOC104214483, LOC104214580, LOC104214607, LOC104214710, LOC104214741, LOC104214799, LOC104214848, LOC104214876, LOC104214905, LOC104214941, LOC104215116, LOC104215207, LOC104215255, LOC104215344, LOC104215463, LOC104215586, LOC104215590, LOC104215724,
LOC104215932, LOC104215993, LOC104215999, LOC104216005, LOC104216294, LOC104216302, LOC104216318, LOC104216454, LOC104216701, LOC104216777, LOC104216802, LOC104216844, LOC104216937, LOC104217086, LOC104217190, LOC104217220, LOC104217229, LOC104217414, LOC104217694, LOC104217773, LOC104217950, LOC104217970, LOC104217976, LOC104218020, LOC104218147,
LOC104218388, LOC104218451, LOC104218510, LOC104218603, LOC104218775, LOC104218860, LOC104218883, LOC104219006, LOC104219037, LOC104219059, LOC104219321, LOC104219444, LOC104219455, LOC104219550, LOC104219566, LOC104219940, LOC104219960, LOC104220040, LOC104220059, LOC104220136, LOC104220147, LOC104220180, LOC104220324, LOC104220449, LOC104220736,
LOC104220741, LOC104220915, LOC104220956, LOC104220978, LOC104221061, LOC104221062, LOC104221141, LOC104221170, LOC104221372, LOC104221400, LOC104221445, LOC104221553, LOC104221863, LOC104221880, LOC104222060, LOC104222138, LOC104222352, LOC104222374, LOC104222391, LOC104222497, LOC104222593, LOC104222594, LOC104222696, LOC104222811, LOC104222857,
LOC104222956, LOC104223005, LOC104223052, LOC104223096, LOC104223123, LOC104223167, LOC104223198, LOC104223304, LOC104223397, LOC104223446, LOC104223450, LOC104223646, LOC104223777, LOC104223894, LOC104223964, LOC104224032, LOC104224077, LOC104224126, LOC104224158, LOC104224165, LOC104224220, LOC104224388, LOC104224465, LOC104224509, LOC104224615,
LOC104224884, LOC104224921, LOC104224998, LOC104225095, LOC104225202, LOC104225328, LOC104225476, LOC104225702, LOC104225864, LOC104225871, LOC104225958, LOC104226007, LOC104226096, LOC104226260, LOC104226501, LOC104226541, LOC104226573, LOC104226639, LOC104226681, LOC104226692, LOC104226726, LOC104226778, LOC104226934, LOC104227081, LOC104227088,
LOC104227114, LOC104227205, LOC104227256, LOC104227377, LOC104227383, LOC104227433, LOC104227458, LOC104227497, LOC104227502, LOC104227546, LOC104227574, LOC104227593, LOC104227596, LOC104227605, LOC104227625, LOC104227655, LOC104227720, LOC104227784, LOC104227929, LOC104227968, LOC104228055, LOC104228157, LOC104228212, LOC104228374, LOC104228413,
LOC104228504, LOC104228642, LOC104228731, LOC104228871, LOC104228954, LOC104229008, LOC104229106, LOC104229149, LOC104229262, LOC104229295, LOC104229337, LOC104229448, LOC104229538, LOC104229541, LOC104229582, LOC104229670, LOC104229696, LOC104229739, LOC104229752, LOC104229986, LOC104230026, LOC104230044, LOC104230206, LOC104230412, LOC104230520,
LOC104230662, LOC104230708, LOC104230757, LOC104230775, LOC104231116, LOC104231225, LOC104231244, LOC104231286, LOC104231319, LOC104231395, LOC104231413, LOC104231564, LOC104231668, LOC104231815, LOC104231895, LOC104231948, LOC104232056, LOC104232069, LOC104232108, LOC104232184, LOC104232260, LOC104232371, LOC104232419, LOC104232448, LOC104232469,
LOC104232543, LOC104232606, LOC104232634, LOC104232747, LOC104232754, LOC104232872, LOC104233019, LOC104233045, LOC104233075, LOC104233114, LOC104233221, LOC104233240, LOC104233264, LOC104233387, LOC104233482, LOC104233979, LOC104233993, LOC104234225, LOC104234274, LOC104234446, LOC104234555, LOC104234598, LOC104234682, LOC104234724, LOC104234844,
LOC104234915, LOC104234996, LOC104235175, LOC104235213, LOC104235302, LOC104235305, LOC104235414, LOC104235444, LOC104235570, LOC104235668, LOC104235670, LOC104235708, LOC104235841, LOC104235853, LOC104235880, LOC104235993, LOC104236023, LOC104236077, LOC104236625, LOC104236638, LOC104236659, LOC104236684, LOC104236727, LOC104236779, LOC104236860,
LOC104236893, LOC104236897, LOC104236928, LOC104237218, LOC104237257, LOC104237348, LOC104237376, LOC104237396, LOC104237545, LOC104237566, LOC104237761, LOC104237784, LOC104237927, LOC104238004, LOC104238091, LOC104238101, LOC104238126, LOC104238151, LOC104238228, LOC104238340, LOC104238422, LOC104238640, LOC104238795, LOC104238814, LOC104238893,
LOC104238926, LOC104238936, LOC104238975, LOC104239032, LOC104239132, LOC104239253, LOC104239311, LOC104239327, LOC104239390, LOC104239399, LOC104239640, LOC104239894, LOC104239913, LOC104239922, LOC104240004, LOC104240066, LOC104240164, LOC104240369, LOC104240513, LOC104240534, LOC104240575, LOC104240592, LOC104240808, LOC104240842, LOC104240909,
LOC104241096, LOC104241125, LOC104241188, LOC104241295, LOC104241341, LOC104241438, LOC104241588, LOC104241653, LOC104241658, LOC104241683, LOC104241734, LOC104241743, LOC104241777, LOC104241817, LOC104241838, LOC104241869, LOC104241938, LOC104242010, LOC104242019, LOC104242059, LOC104242283, LOC104242295, LOC104242335, LOC104242488, LOC104242562,
LOC104242571, LOC104242596, LOC104242621, LOC104242708, LOC104242982, LOC104243097, LOC104243169, LOC104243191, LOC104243560, LOC104243562, LOC104243572, LOC104243625, LOC104243733, LOC104243750, LOC104243778, LOC104243804, LOC104243841, LOC104244007, LOC104244112, LOC104244196, LOC104244270, LOC104244324, LOC104244354, LOC104244420, LOC104244464,
LOC104244489, LOC104244503, LOC104244577, LOC104244694, LOC104244723, LOC104244761, LOC104244790, LOC104244791, LOC104244809, LOC104244841, LOC104245017, LOC104245027, LOC104245057, LOC104245276, LOC104245460, LOC104245503, LOC104245518, LOC104245523, LOC104245582, LOC104245606, LOC104245731, LOC104245752, LOC104245812, LOC104245830, LOC104245897,
LOC104245924, LOC104246149, LOC104246162, LOC104246177, LOC104246313, LOC104246403, LOC104246443, LOC104246469, LOC104246473, LOC104246545, LOC104246652, LOC104246760, LOC104246818, LOC104246872, LOC104247169, LOC104247263, LOC104247347, LOC104247422, LOC104247483, LOC104247545, LOC104247702, LOC104247764, LOC104247816, LOC104247921, LOC104247922,
LOC104247937, LOC104247971, LOC104247986, LOC104248023, LOC104248204, LOC104248277, LOC104248337, LOC104248348, LOC104248408, LOC104248463, LOC104248488, LOC104248533, LOC104248614, LOC104248832, LOC104248841, LOC104248861, LOC104248916, LOC104248952, LOC104248955, LOC104249070, LOC104249207, LOC104249281, LOC104249309, LOC104249369, LOC104249393,
LOC104249395, LOC104249560, LOC104249613, LOC104249705, LOC104249713, LOC104249727, LOC104249753, LOC104249848, LOC104249849, LOC104250010, LOC104250073, petB, psbH, psbN, TRNAA-CGC, TRNAC-GCA, TRNAK-CUU, TRNAK-UUU, TRNAM-CAU, TRNAN-GUU, TRNAP-UGG, TRNAR-UCU, TRNAS-AGA, TRNAS-GGA, TRNAV-AAC,
TRNAW-CCA, trnC, trnS

Regulon: LOC104218781 targets
